Pathway: DNA replication - Burkholderia semiarida
KEGG pathway bser03030
Organism: Burkholderia semiarida (Prokaryotes > Bacteria > Betaproteobacteria > Burkholderia)
Derived from the reference map by orthology, which does not show that the pathway is active here.
Only part of this genome's gene assignments is listed here.
Class: Genetic Information Processing > Replication and repair

A complex network of interacting proteins and enzymes is required for DNA replication. Generally, DNA replication follows a multistep enzymatic pathway. At the DNA replication fork, a DNA helicase (DnaB or MCM complex) precedes the DNA synthetic machinery and unwinds the duplex parental DNA in cooperation with the SSB or RPA. On the leading strand, replication occurs continuously in a 5 to 3 direction, whereas on the lagging strand, DNA replication occurs discontinuously by synthesis and joining of short Okazaki fragments. In prokaryotes, the leading strand replication apparatus consists of a DNA polymerase (pol III core), a sliding clamp (beta), and a clamp loader (gamma delta complex). The DNA primase (DnaG) is needed to form RNA primers. Normally, during replication of the lagging-strand DNA template, an RNA primer is removed either by an RNase H or by the 5 to 3 exonuclease activity of DNA pol I, and the DNA ligase joins the Okazaki fragments. In eukaryotes, three DNA polymerases (alpha, delta, and epsilon) have been identified. DNA primase forms a permanent complex with DNA polymerase alpha. PCNA and RFC function as a clamp and a clamp loader. FEN 1 and RNase H1 remove the RNA from the Okazaki fragments and DNA ligase I joins the DNA.

## Genes
  ligA (R0290_10305): DNA ligase (NAD+) [K01972; EC 6.5.1.2]
  dnaB (R0290_09415): replicative DNA helicase [K02314; EC 5.6.2.3]
  dnaG (R0290_24240): DNA primase [K02316; EC 2.7.7.101]
  polA (R0290_24175): DNA polymerase I [K02335; EC 2.7.7.7]
  dnaE (R0290_11950): DNA polymerase III subunit alpha [K02337; EC 2.7.7.7]
  dnaN (R0290_00010): DNA polymerase III subunit beta [K02338; EC 2.7.7.7]
  holA (R0290_03110): DNA polymerase III subunit delta [K02340; EC 2.7.7.7]
  rnhA (R0290_06220): ribonuclease HI [K03469; EC 3.1.26.4]
  rnhB (R0290_10210): ribonuclease HII [K03470; EC 3.1.26.4]
